Tricarboxylic acid cycle in Lactobacillus hamsteri DSM 5661 = JCM 6256

Class: Carbohydrate metabolism. Proteins placed by automatic annotation (unreviewed entries).

Sub-pathway: (S)-malate from fumarate
Step 1 of 1: fumarate hydratase (EC 4.2.1.2). Genes: fumC (FC39_GL000401, A0A0R1YE23)
  (S)-malate = fumarate + H2O [RHEA:12460]
